Osmoregulated periplasmic glucan (OPG) biosynthesis in Caulobacter zeae

Class: Glycan metabolism. Proteins placed by automatic annotation (unreviewed entries).

Other members. Genes: SGCZBJ_03340 (A0A2N5DR11)
